L-methionine biosynthesis via de novo pathway in Corynebacterium resistens DSM 45100

Class: Amino-acid biosynthesis. Proteins placed by automatic annotation (unreviewed entries).

Sub-pathway: L-homoserine from L-aspartate
Step 1 of 3: aspartate kinase (EC 2.7.2.4). Genes: lysC (CRES_2048, F8DXR4)
  L-aspartate + ATP = 4-phospho-L-aspartate + ADP [RHEA:23776]
Step 2 of 3: aspartate-semialdehyde dehydrogenase (EC 1.2.1.11). Genes: asd (CRES_2047, F8DXR3)
  L-aspartate 4-semialdehyde + phosphate + NADP(+) = 4-phospho-L-aspartate + NADPH + H(+) [RHEA:24284]
Step 3 of 3: homoserine dehydrogenase (EC 1.1.1.3). Genes: hom (CRES_1431, F8DZA0)
  L-homoserine + NAD(+) = L-aspartate 4-semialdehyde + NADH + H(+) [RHEA:15757]
  L-homoserine + NADP(+) = L-aspartate 4-semialdehyde + NADPH + H(+) [RHEA:15761]

Sub-pathway: L-methionine from L-homocysteine (MetE route)
Step 1 of 1: 5-methyltetrahydropteroyltriglutamate--homocysteine S-methyltransferase (EC 2.1.1.14). Genes: metE (CRES_0277, F8E2U2)
  5-methyltetrahydropteroyltri-L-glutamate + L-homocysteine = tetrahydropteroyltri-L-glutamate + L-methionine [RHEA:21196]

Sub-pathway: L-methionine from L-homocysteine (MetH route)
Step 1 of 1: methionine synthase (EC 2.1.1.13). Genes: metH (CRES_1036, F8E275)
  (6S)-5-methyl-5,6,7,8-tetrahydrofolate + L-homocysteine = (6S)-5,6,7,8-tetrahydrofolate + L-methionine [RHEA:11172]

Sub-pathway: O-acetyl-L-homoserine from L-homoserine
Step 1 of 1: homoserine O-acetyltransferase (EC 2.3.1.31). Genes: metX (CRES_1787, F8E1I7)
  L-homoserine + acetyl-CoA = O-acetyl-L-homoserine + CoA [RHEA:13701]
